Migut.G00370 targets
Mimulus guttatus, PlantRegMap

Method: promoter scan with the factor's binding motif, no further support

Genes with the motif in their promoter (357):
Migut.D01953, Migut.D00303, Migut.K00672, Migut.N00957, Migut.L01054, Migut.K00075, Migut.C00982, Migut.C00506, Migut.J01162, Migut.E00095, Migut.D01752, Migut.F01953, Migut.N02471, Migut.D00648, Migut.H00022, Migut.N00367, Migut.D00677, Migut.M01693, Migut.D00898, Migut.H00319, Migut.B00313, Migut.C00784, Migut.A00729, Migut.N03252, Migut.K00210,
Migut.F00574, Migut.L00725, Migut.C00916, Migut.J00037, Migut.H01399, Migut.K00123, Migut.F01634, Migut.O00134, Migut.I00740, Migut.J01358, Migut.N02047, Migut.A00929, Migut.J00365, Migut.J00841, Migut.D01686, Migut.E01393, Migut.M00635, Migut.B01429, Migut.K00859, Migut.K00261, Migut.G01258, Migut.A00518, Migut.F01506, Migut.N02769, Migut.O00562,
Migut.F01058, Migut.D01022, Migut.N00553, Migut.K00643, Migut.G00267, Migut.J01296, Migut.C01211, Migut.I01044, Migut.G00802, Migut.K01382, Migut.H00456, Migut.H01086, Migut.A00428, Migut.I01140, Migut.D00198, Migut.N01604, Migut.E01010, Migut.F01505, Migut.K00718, Migut.D00865, Migut.J00744, Migut.I00849, Migut.L01928, Migut.F01108, Migut.G00864,
Migut.M01694, Migut.H02212, Migut.G00569, Migut.D00284, Migut.N00391, Migut.H00270, Migut.A00822, Migut.B01050, Migut.E00357, Migut.J01351, Migut.N02091, Migut.N02750, Migut.D02019, Migut.C00365, Migut.D01017, Migut.J00998, Migut.H02463, Migut.L00802, Migut.O00873, Migut.J01730, Migut.M01920, Migut.J00063, Migut.H01630, Migut.O00829, Migut.B01415,
Migut.D00402, Migut.B00861, Migut.E00742, Migut.B01168, Migut.D02384, Migut.N01327, Migut.H00897, Migut.E00364, Migut.H02210, Migut.H02113, Migut.K00305, Migut.B00551, Migut.I00255, Migut.B00585, Migut.D02359, Migut.F00091, Migut.M01735, Migut.J01551, Migut.D00353, Migut.M00587, Migut.D00058, Migut.O00195, Migut.K00600, Migut.D01517, Migut.B01738,
Migut.I00251, Migut.I00617, Migut.E00045, Migut.O00254, Migut.N02506, Migut.H00021, Migut.B01700, Migut.N03222, Migut.N01672, Migut.H02067, Migut.M01558, Migut.I00224, Migut.M00187, Migut.B00919, Migut.H00187, Migut.F01390, Migut.J00163, Migut.D02054, Migut.J00492, Migut.A00605, Migut.D02382, Migut.F01499, Migut.O00109, Migut.A00835, Migut.E01290,
Migut.G00778, Migut.K00034, Migut.D00905, Migut.M00982, Migut.K00792, Migut.M00788, Migut.G00116, Migut.N00950, Migut.N00356, Migut.L01385, Migut.H02263, Migut.D00843, Migut.E00632, Migut.D02337, Migut.N00069, Migut.N02017, Migut.E00599, Migut.C00729, Migut.I00619, Migut.D02196, Migut.N02833, Migut.K00286, Migut.M01961, Migut.F00092, Migut.E01452,
Migut.C00408, Migut.N00355, Migut.A00189, Migut.D01633, Migut.N00985, Migut.B00856, Migut.N02358, Migut.F00900, Migut.H00262, Migut.L00205, Migut.L01891, Migut.B00652, Migut.A01189, Migut.H01651, Migut.E00349, Migut.E00087, Migut.G00903, Migut.N03115, Migut.N00785, Migut.E00247, Migut.E01267, Migut.I01187, Migut.E01482, Migut.M01010, Migut.B01501,
Migut.J00036, Migut.M00561, Migut.J01416, Migut.H02079, Migut.A00407, Migut.I01141, Migut.E00573, Migut.M01494, Migut.E01043, Migut.H02494, Migut.H02288, Migut.M00001, Migut.C00883, Migut.B01407, Migut.K00208, Migut.D02514, Migut.L00269, Migut.H01005, Migut.H01488, Migut.N01380, Migut.L01640, Migut.A00658, Migut.O00222, Migut.B01036, Migut.A01137,
Migut.B00370, Migut.A00630, Migut.G00522, Migut.M00662, Migut.N00061, Migut.L00125, Migut.B00100, Migut.E00091, Migut.D02315, Migut.B01882, Migut.G00968, Migut.C01107, Migut.N03161, Migut.L00317, Migut.D01016, Migut.A00302, Migut.G01027, Migut.D01805, Migut.K01389, Migut.L00962, Migut.D02323, Migut.A00259, Migut.I00039, Migut.B01428, Migut.M01777,
Migut.J01784, Migut.I00824, Migut.B00794, Migut.D00748, Migut.C00732, Migut.I00524, Migut.I00689, Migut.N00516, Migut.H00911, Migut.A00960, Migut.A00288, Migut.H02089, Migut.J01696, Migut.O00320, Migut.N02237, Migut.D02492, Migut.E00540, Migut.N01077, Migut.B00193, Migut.H00605, Migut.H02035, Migut.B00695, Migut.N01409, Migut.L00937, Migut.E01006,
Migut.F00809, Migut.J00519, Migut.J01543, Migut.M00190, Migut.E01097, Migut.D02352, Migut.M01153, Migut.C00673, Migut.G00480, Migut.B01581, Migut.I01074, Migut.J00685, Migut.H01687, Migut.H00746, Migut.M00463, Migut.D00148, Migut.F00383, Migut.N02290, Migut.M00394, Migut.K00599, Migut.I00673, Migut.N01215, Migut.N02823, Migut.M01705, Migut.I01215,
Migut.B00209, Migut.G00164, Migut.O00247, Migut.M01546, Migut.O00221, Migut.N02238, Migut.I01045, Migut.N01474, Migut.G01177, Migut.M01373, Migut.N01163, Migut.N02415, Migut.H02304, Migut.I00053, Migut.G01024, Migut.D01102, Migut.J01603, Migut.D00169, Migut.F01734, Migut.L01195, Migut.E00363, Migut.M01134, Migut.F00895, Migut.N01965, Migut.E01228,
Migut.J01685, Migut.I01026, Migut.A00847, Migut.D01515, Migut.D01654, Migut.A00663, Migut.A00227, Migut.G00610, Migut.G00541, Migut.E00036, Migut.N02812, Migut.N01942, Migut.E00624, Migut.J01176, Migut.C01174, Migut.N01039, Migut.H02462, Migut.G00780, Migut.N02189, Migut.D01046, Migut.K01376, Migut.I00332, Migut.F00797, Migut.M01627, Migut.M00838,
Migut.K00428, Migut.O00322, Migut.N01322, Migut.H00204, Migut.H01444, Migut.G00197, Migut.M01736
